Organism: Anoxybacillus pushchinoensis. Proteins placed by automatic annotation (unreviewed entries).

Sub-pathway: D-glyceraldehyde 3-phosphate and acetaldehyde from 2-deoxy-alpha-D-ribose 1-phosphate
Step 2 of 2: deoxyribose-phosphate aldolase (EC 4.1.2.4). Genes: deoC (SAMN05216169_100298, A0A1I0SJX3)
  2-deoxy-D-ribose 5-phosphate = D-glyceraldehyde 3-phosphate + acetaldehyde [RHEA:12821]

Pathway: 2-deoxy-D-ribose 1-phosphate degradation (carbohydrate degradation) in Anoxybacillus pushchinoensis.
